Pathway: Cationic antimicrobial peptide (CAMP) resistance - Streptococcus cristatus
KEGG pathway soi01503
Organism: Streptococcus cristatus (Prokaryotes > Bacteria > Bacilli > Streptococcus)
The steps and any description are KEGG's general ones. This genome's genes are matched to them by orthology.
Class: Human Diseases > Drug resistance: antimicrobial

Interactions and regulation (reference wiring, genes placed by orthology)
  Key: -> activation, -| inhibition, => induced expression, =| repressed expression, --- binding, -+- dissociation, ..> indirect effect, -/- lost interaction, ... state change.
  I872_10395 [dltD] --- I872_10405 [dltB]
  I872_10400 [dltC] --- D-Alanine

Genes
  I872_10675: DegP protein [K04771; EC 3.4.21.107]
  I872_05975: cyclophilin type peptidyl-prolyl cis-trans isomerase [K03767; EC 5.2.1.8]
  I872_10410: D-alanine--poly(phosphoribitol) ligase subunit 1 [K03367; EC 6.1.1.13]
  I872_10405: hypothetical protein [K03739]
  I872_10400: D-alanine--poly(phosphoribitol) ligase subunit 2 [K14188; EC 6.1.1.13]
  I872_10395: D-alanine transfer protein [K03740]
